Clusters of the STRING functional association network
Organism: Macaca mulatta

Mixed, incl. Zinc finger protein , and Vitamin E: ZNF777, SERPINA7, UGT2A1, ZNF530, TRHDE, ZNF746, ZNF212, C2H3orf84, AVPI1, SERPINI1, ENSMMUP00000063389, ENSMMUP00000064383, ENSMMUP00000067306, ZNF93, ZNF268, ZNF577, TTPAL
Mixed, incl. Zinc finger protein , and Vitamin E: ZNF777, SERPINA7, UGT2A1, ZNF530, TRHDE, ZNF746, ZNF212, ENSMMUP00000064383, ZNF93, ZNF268, ZNF577, TTPAL
Zinc finger protein , and Vitamin E: ZNF777, ZNF530, ZNF212, ZNF268, TTPAL
Mixed, incl. Zinc finger protein , and Olfactory receptor: SERPINA7, UGT2A1, TRHDE, ZNF746, ENSMMUP00000064383
Mixed, incl. Domain of unknown function with conserved HDNR motif, and Arginine vasopressin-induced protein 1/transcriptional and immune response regulator: C2H3orf84, AVPI1, SERPINI1, ENSMMUP00000063389, ENSMMUP00000067306
Mixed, incl. FORKHEAD, and Negative regulation of muscle cell differentiation: C3H7orf33, ZNF786, ZNF222, LOC720024, ZBED6CL, LOC702793, LRRC61
Mixed, incl. Nucleotide receptor activity, and Protein THEMIS: P2RY12, ATP13A2, TRAT1, PLBD1, PANX1, P2RX1, SH2D1B, PANX2, SLC18B1, IGSF6, P2RY4, ALPK1, THEMIS, P2RX2, TIFA, SIT1, FBRSL1, KRT37, P2RY2, P2RX6, GPR34, ZSCAN25, CCDC102B, P2RX5, UBASH3A, P2RX7, P2RY13, TSSK6, JAKMIP2, SASH3, TESPA1, P2RX4, ZNF831, P2RX3, CALHM3, LOC114675441, ZDHHC22, SPATA12, THEMIS2, LAX1, LOC114675428, LOC106996741, TMEM119, ENTPD1
Mixed, incl. Nucleotide receptor activity, and Hyaluronan / mRNA binding family: P2RY12, PANX1, P2RX1, PANX2, SLC18B1, IGSF6, P2RY4, P2RX2, FBRSL1, KRT37, P2RY2, P2RX6, GPR34, P2RX5, P2RX7, P2RY13, TSSK6, SASH3, P2RX4, P2RX3, CALHM3, LOC114675441, ZDHHC22, SPATA12, LOC114675428, LOC106996741, TMEM119
P2X purinoreceptor, and Innexin: PANX1, P2RX1, PANX2, SLC18B1, P2RY4, P2RX2, P2RY2, P2RX6, P2RX5, P2RX7, P2RX4, P2RX3, CALHM3
P2X purinoreceptor: P2RX1, P2RX5, P2RX7, P2RX4, P2RX3
Mixed, incl. G protein-coupled purinergic nucleotide receptor activity, and SAM/SH3 domain-containing: P2RY12, IGSF6, GPR34, P2RY13, SASH3, ZDHHC22, TMEM119
Mixed, incl. Protein THEMIS, and Alpha-protein kinase 1 signaling pathway: ATP13A2, TRAT1, PLBD1, SH2D1B, ALPK1, THEMIS, TIFA, SIT1, ZSCAN25, CCDC102B, UBASH3A, JAKMIP2, TESPA1, ZNF831, THEMIS2, LAX1, ENTPD1
Mixed, incl. Phospholipase B, and JAKMIP CC3 domain: ATP13A2, PLBD1, CCDC102B, JAKMIP2, ZNF831, ENTPD1
Mixed, incl. Protein THEMIS, and TCR signalosome: TRAT1, THEMIS, SIT1, UBASH3A, TESPA1, LAX1
Mostly uncharacterized, incl. Metal sequestration by antimicrobial proteins, and Protein strawberry notch: P2RY6, SPTBN5, REG1A, SLC15A3, SULT6B1, ARHGEF28, KRT36, TMEM238, SLC25A28, ZDHHC23, LOC714943, SBNO2, TNIP3, MAL, LOC713189, LY6D, NOL8
Transcription factor TFIID complex: TAF1, TAF10, TAF4, TAF5, TAF8, TAF2, TAF4B, TAF3, TAF1L, TAF11, TAF6, TAF9B, TAF13, TAF12, TAF7
Mixed, incl. Metal sequestration by antimicrobial proteins, and Iron import into the mitochondrion: P2RY6, REG1A, SLC15A3, SLC25A28, LOC714943, LOC713189
Mixed, incl. Protein strawberry notch, and Opsin binding: SPTBN5, ARHGEF28, ZDHHC23, SBNO2, NOL8
Mixed, incl. Nutrient reservoir activity, and Pore formation in membrane of another organism: MAPKBP1, MS4A7, MS4A14, MPEG1, OOSP4B
Mixed, incl. Disintegrin, conserved site, and LGI-ADAM interactions: LGI1, DNER, ZIC4, KLHL11, LOC700544, SH3PXD2A, DDIAS, ADAM7, ADAM12, ADAM21, LGI3, TMCO6, LOC718926, LGI4, ADAM18, ADAM22, ZNF511, AMPH, ADAM28, CEP57L1, NCDN, ENSMMUP00000049781, C19orf71, PNMA2, LOC709999, RGS8, SEPTIN5, LOC713573, IGLON5, LOC100426567, ENSMMUP00000065554, ENSMMUP00000066246, ENSMMUP00000068608, LOC114679594, RAI1, ARHGAP26, CPT1C, ADAM23, METTL11B, ENSMMUP00000075093, SIGLECL1, FAM237A, CDR2L, OR2S2, LGI2, LOC713632, ADAM11
Mixed, incl. Disintegrin, conserved site, and Leucine-rich glioma-inactivated , EPTP repeat: LGI1, DNER, ZIC4, KLHL11, SH3PXD2A, DDIAS, ADAM7, ADAM12, ADAM21, LGI3, TMCO6, LGI4, ADAM18, ADAM22, ZNF511, AMPH, ADAM28, NCDN, C19orf71, PNMA2, LOC709999, RGS8, SEPTIN5, IGLON5, ENSMMUP00000065554, RAI1, ARHGAP26, CPT1C, ADAM23, ENSMMUP00000075093, CDR2L, LGI2, ADAM11
Transcription factor TFTC complex, and Bromodomain transcription factors and PHD domain containing proteins: TAF10, TAF4, TAF5, TAF8, TAF2, TAF3, TAF6, TAF9B, TAF13, TAF12
Disintegrin, conserved site, and Leucine-rich glioma-inactivated , EPTP repeat: LGI1, SH3PXD2A, ADAM7, ADAM12, ADAM21, LGI3, TMCO6, LGI4, ADAM18, ADAM22, ZNF511, ADAM28, C19orf71, LOC709999, ENSMMUP00000065554, RAI1, ADAM23, ENSMMUP00000075093, LGI2, ADAM11
LGI-ADAM interactions, and Invadopodia formation: LGI1, SH3PXD2A, ADAM12, LGI3, LGI4, ADAM22, ADAM28, LOC709999, ENSMMUP00000065554, ADAM23, LGI2, ADAM11
LGI-ADAM interactions: LGI1, LGI4, ADAM22, ADAM28, ADAM23, LGI2, ADAM11
Interaction With Cumulus Cells And The Zona Pellucida, and Extended PHD (ePHD) domain: ADAM21, ADAM18, C19orf71, RAI1, ENSMMUP00000075093
Mostly uncharacterized, incl. Regulation of DNA stability, and Cerebellar degeneration-related protein 2: DNER, ZIC4, KLHL11, DDIAS, AMPH, NCDN, PNMA2, RGS8, SEPTIN5, IGLON5, ARHGAP26, CPT1C, CDR2L
SLIK (SAGA-like) complex, and Lateral mesodermal cell differentiation: TAF10, TAF2, TAF6, TAF9B, TAF12
Mixed, incl. Amphiphysin, and GRAF family: DNER, ZIC4, AMPH, IGLON5, ARHGAP26
Mixed, incl. Regulation of DNA stability, and Carnitine O-palmitoyltransferase N-terminus: KLHL11, DDIAS, NCDN, RGS8, SEPTIN5, CPT1C
Mixed, incl. Sperm head plasma membrane, and Alpha-N-methyltransferase NTM1: LOC718926, ENSMMUP00000049781, LOC713573, LOC100426567, ENSMMUP00000066246, ENSMMUP00000068608, LOC114679594, METTL11B, SIGLECL1, OR2S2, LOC713632
Sperm head plasma membrane, and Negative regulation of T-helper 2 cell differentiation: LOC718926, ENSMMUP00000049781, LOC713573, LOC100426567, OR2S2
Mixed, incl. Cadherin cytoplasmic C-terminal, and NDRG: GIMAP5, OR4K2, PNMA1, OR4N2, OR4M1, NEUROG3, NDRG1, PCDHB4, HRH4, ZFHX4, CELSR1, OR4K1, ZNF83, OR4K5, PCDHB15, MYT1, LOC699873, NDRG2, OR4Q3, PCDHB3, PCDHB10, OR4N4, PCDHB2, PCDHB8, PCDHB5, HES1, ENSMMUP00000080217
Mixed, incl. Cadherin cytoplasmic C-terminal, and Protein localization involved in establishment of planar polarity: OR4K2, OR4N2, OR4M1, PCDHB4, HRH4, CELSR1, OR4K1, OR4K5, PCDHB15, LOC699873, OR4Q3, PCDHB3, PCDHB10, OR4N4, PCDHB2, PCDHB8
Cadherin cytoplasmic C-terminal, and Olfaction: OR4K2, OR4N2, OR4M1, OR4K1, OR4K5, PCDHB15, OR4Q3, PCDHB3, PCDHB10, PCDHB2, PCDHB8
Cadherin cytoplasmic C-terminal, and Olfaction: OR4K2, OR4M1, PCDHB15, OR4Q3, PCDHB8
NDRG, and Regulation of CD4-positive, CD25-positive, alpha-beta regulatory T cell differentiation: GIMAP5, PNMA1, NDRG1, ZNF83, NDRG2
Mostly uncharacterized, incl. Ubiquitin system component CUE, and Prothymosin/parathymosin family: ZBTB26, ZBTB6, FBXO28, ZC3HC1, KLHL18, CUEDC1, PRRT1, GPSM3, CCDC192, C12orf42, CORO7, RNF114, KLHL28, ENSMMUP00000065240, CUEDC2, LOC106994856, CUEDC2-2
Mixed, incl. Ubiquitin system component CUE, and Zinc finger C2HC RNF-type: FBXO28, CUEDC1, CORO7, RNF114, KLHL28, CUEDC2, CUEDC2-2
Mixed, incl. Prothymosin/parathymosin family, and LGN motif, putative GEFs specific for G-alpha GTPases: ZBTB26, ZBTB6, KLHL18, PRRT1, GPSM3, CCDC192, C12orf42, ENSMMUP00000065240
